# Fatty acid biosynthesis - Halosimplex litoreum
KEGG pathway hlt00061
Organism: Halosimplex litoreum (Prokaryotes > Archaea > Methanobacteriota > Halosimplex)
Derived from the reference map by orthology, which does not show that the pathway is active here.
Class: Metabolism > Lipid metabolism

## Reactions
- Acetoacetyl-[acp] <=> (3R)-3-Hydroxybutanoyl-[acyl-carrier protein]. (3R)-3-Hydroxybutanoyl-[acyl-carrier protein] + NADP+ <=> Acetoacetyl-[acp] + NADPH + H+ (R04533, EC 1.1.1.100). Catalysed by 3-oxoacyl-[acyl-carrier protein] reductase: I7X12_14745, I7X12_04900, I7X12_08460, I7X12_12195, I7X12_19990.
- 3-Oxohexanoyl-[acp] <=> (3R)-3-Hydroxyhexanoyl-[acyl-carrier protein]. (3R)-3-Hydroxyhexanoyl-[acyl-carrier protein] + NADP+ <=> 3-Oxohexanoyl-[acp] + NADPH + H+ (R04953, EC 1.1.1.100). Catalysed by 3-oxoacyl-[acyl-carrier protein] reductase: I7X12_14745, I7X12_04900, I7X12_08460, I7X12_12195, I7X12_19990.
- 3-Oxooctanoyl-[acp] <=> (3R)-3-Hydroxyoctanoyl-[acyl-carrier protein]. (3R)-3-Hydroxyoctanoyl-[acyl-carrier protein] + NADP+ <=> 3-Oxooctanoyl-[acp] + NADPH + H+ (R04536, EC 1.1.1.100). Catalysed by 3-oxoacyl-[acyl-carrier protein] reductase: I7X12_14745, I7X12_04900, I7X12_08460, I7X12_12195, I7X12_19990.
- 3-Oxodecanoyl-[acp] <=> (3R)-3-Hydroxydecanoyl-[acyl-carrier protein]. (3R)-3-Hydroxydecanoyl-[acyl-carrier protein] + NADP+ <=> 3-Oxodecanoyl-[acp] + NADPH (R04534, EC 1.1.1.100). Catalysed by 3-oxoacyl-[acyl-carrier protein] reductase: I7X12_14745, I7X12_04900, I7X12_08460, I7X12_12195, I7X12_19990.
- 3-Oxododecanoyl-[acp] <=> (3R)-3-Hydroxydodecanoyl-[acyl-carrier protein]. (3R)-3-Hydroxydodecanoyl-[acyl-carrier protein] + NADP+ <=> 3-Oxododecanoyl-[acp] + NADPH + H+ (R04964, EC 1.1.1.100). Catalysed by 3-oxoacyl-[acyl-carrier protein] reductase: I7X12_14745, I7X12_04900, I7X12_08460, I7X12_12195, I7X12_19990.
- 3-Oxotetradecanoyl-[acp] <=> (3R)-3-Hydroxytetradecanoyl-[acyl-carrier protein]. (3R)-3-Hydroxytetradecanoyl-[acyl-carrier protein] + NADP+ <=> 3-Oxotetradecanoyl-[acp] + NADPH + H+ (R04566, EC 1.1.1.100). Catalysed by 3-oxoacyl-[acyl-carrier protein] reductase: I7X12_14745, I7X12_04900, I7X12_08460, I7X12_12195, I7X12_19990.
- 3-Oxohexadecanoyl-[acp] <=> (3R)-3-Hydroxypalmitoyl-[acyl-carrier protein]. (3R)-3-Hydroxypalmitoyl-[acyl-carrier protein] + NADP+ <=> 3-Oxohexadecanoyl-[acp] + NADPH + H+ (R04543, EC 1.1.1.100). Catalysed by 3-oxoacyl-[acyl-carrier protein] reductase: I7X12_14745, I7X12_04900, I7X12_08460, I7X12_12195, I7X12_19990.
- Acetyl-CoA <=> Malonyl-CoA. ATP + Acetyl-CoA + HCO3- <=> ADP + Orthophosphate + Malonyl-CoA (R00742, EC 6.4.1.2). Catalysed by acetyl-CoA/propionyl-CoA/long-chain acyl-CoA carboxylase, biotin carboxylase, biotin carboxyl carrier protein: I7X12_15335.
- Acetyl-CoA + Malonyl-[acyl-carrier protein] => Acetoacetyl-[acp]. Acetyl-CoA + Malonyl-[acyl-carrier protein] <=> Acetoacetyl-[acp] + CoA + CO2 (R10707, EC 2.3.1.180). Catalysed by 3-oxoacyl-[acyl-carrier-protein] synthase III: I7X12_19510.
- Hexadecanoic acid => Palmitoyl-CoA. ATP + Hexadecanoic acid + CoA <=> AMP + Palmitoyl-CoA + Diphosphate (R01280, EC 6.2.1.3). Catalysed by long-chain-fatty-acid---CoA ligase: I7X12_17215.
- 3-Oxoacyl-[acyl-carrier protein] <=> (3R)-3-Hydroxyacyl-[acyl-carrier protein]. (3R)-3-Hydroxyacyl-[acyl-carrier protein] + NADP+ <=> 3-Oxoacyl-[acyl-carrier protein] + NADPH + H+ (R02767, EC 1.1.1.100). Catalysed by 3-oxoacyl-[acyl-carrier protein] reductase: I7X12_14745, I7X12_04900, I7X12_08460, I7X12_12195, I7X12_19990.
- 3-Oxostearoyl-[acp] <=> (3R)-3-Hydroxyoctadecanoyl-[acyl-carrier protein]. 3-Oxostearoyl-[acp] + NADPH + H+ <=> (3R)-3-Hydroxyoctadecanoyl-[acyl-carrier protein] + NADP+ (R07763, EC 1.1.1.100). Catalysed by 3-oxoacyl-[acyl-carrier protein] reductase: I7X12_14745, I7X12_04900, I7X12_08460, I7X12_12195, I7X12_19990.
- Long-chain fatty acid => Long-chain acyl-CoA. ATP + Long-chain fatty acid + CoA <=> AMP + Diphosphate + Long-chain acyl-CoA (R00390, EC 6.2.1.3). Catalysed by long-chain-fatty-acid---CoA ligase: I7X12_17215.

## Modules complete in this genome
- beta-Oxidation, acyl-CoA synthesis (M00086)
